5-methoxycarbonylmethyl-2-thiouridine-tRNA biosynthesis in Harpegnathos saltator

Class: tRNA modification. Proteins placed by automatic annotation (unreviewed entries).

Member: tRNA carboxymethyluridine synthase (EC 2.3.1.311). Genes: EAI_03381 (E2BJZ0)
  uridine(34) in tRNA + acetyl-CoA + S-adenosyl-L-methionine + H2O = 5-(carboxymethyl)uridine(34) in tRNA + 5'-deoxyadenosine + L-methionine + CoA + 2 H(+) [RHEA:61020]
Other members. Genes: EAI_01089 (E2B905), EAI_09497 (E2B9H7), EAI_06815 (E2BB45), EAI_15579 (E2BD83), EAI_04626 (E2BES0), EAI_14869 (E2BGU4), EAI_01527 (E2BPI1), EAI_16484 (E2C5A4), EAI_16468 (E2C5L0)
